A KEGG organism pathway
Organism: Janthinobacterium tructae (Prokaryotes > Bacteria > Betaproteobacteria > Janthinobacterium)
Derived from the reference map by orthology, which does not show that the pathway is active here.

## Reaction sequence 1
Step 1: L-Methionine => S-Adenosyl-L-methionine. Orthophosphate + Diphosphate + S-Adenosyl-L-methionine <=> ATP + L-Methionine + H2O (R00177, EC 2.5.1.6). Catalysed by S-adenosylmethionine synthetase: FJQ89_19810.
Step 2: S-Adenosyl-L-methionine => S-Adenosyl-L-homocysteine. S-Adenosyl-L-methionine + DNA cytosine <=> S-Adenosyl-L-homocysteine + 5-Methylcytosine in DNA (R04858, EC 2.1.1.37). Catalysed by DNA (cytosine-5)-methyltransferase 1: FJQ89_02445.
Step 3: S-Adenosyl-L-homocysteine => L-Homocysteine. S-Adenosyl-L-homocysteine + H2O <=> Adenosine + L-Homocysteine (R00192, EC 3.13.2.1). Catalysed by adenosylhomocysteinase: FJQ89_19820.
Step 4: L-Serine + L-Homocysteine => L-Cystathionine. L-Serine + L-Homocysteine <=> L-Cystathionine + H2O (R01290, EC 4.2.1.22). Catalysed by cystathionine beta-synthase: FJQ89_08475.

## Reaction sequence 2
Step 1: L-Serine <=> O-Acetyl-L-serine. L-Serine + Acetyl-CoA <=> O-Acetyl-L-serine + CoA (R00586, EC 2.3.1.30). Catalysed by serine O-acetyltransferase: cysE (FJQ89_00115), FJQ89_00640, FJQ89_20970.
Step 2: O-Acetyl-L-serine + Hydrogen sulfide => L-Cysteine. O-Acetyl-L-serine + Hydrogen sulfide <=> L-Cysteine + Acetate (R00897, EC 2.5.1.47). Catalysed by cysteine synthase: cysK (FJQ89_15590).

## Reaction sequence 3 (genes listed for only part of it)
Step 1: L-Aspartate => 4-Phospho-L-aspartate. ATP + L-Aspartate <=> ADP + 4-Phospho-L-aspartate (R00480, EC 2.7.2.4). Catalysed by aspartate kinase: FJQ89_00185.
Step 2: 4-Phospho-L-aspartate => L-Aspartate 4-semialdehyde. L-Aspartate 4-semialdehyde + Orthophosphate + NADP+ <=> 4-Phospho-L-aspartate + NADPH + H+ (R02291, EC 1.2.1.11). Catalysed by aspartate-semialdehyde dehydrogenase: asd (FJQ89_11740).
Step 3: L-Aspartate 4-semialdehyde <=> L-Homoserine. L-Homoserine + NAD+ <=> L-Aspartate 4-semialdehyde + NADH + H+ (R01773, EC 1.1.1.3). Catalysed by homoserine dehydrogenase: FJQ89_11520. Alternatively: L-Homoserine + NADP+ <=> L-Aspartate 4-semialdehyde + NADPH + H+ (R01775, EC 1.1.1.3). Catalysed by homoserine dehydrogenase: FJQ89_11520.
Step 4: L-Homoserine <=> O-Succinyl-L-homoserine. Succinyl-CoA + L-Homoserine <=> CoA + O-Succinyl-L-homoserine (R01777, EC 2.3.1.46). Catalysed by homoserine O-acetyltransferase/O-succinyltransferase: FJQ89_21695.
Step 5: O-Succinyl-L-homoserine => L-Cystathionine. Reaction R03260. No gene is listed for this step.
Step 6: From the product of step 3: L-Homoserine => O-Phospho-L-homoserine. Reaction R01771. No gene is listed for this step.
Step 7: O-Phospho-L-homoserine => L-Cystathionine. Reaction R13363. No gene is listed for this step.
Step 8: L-Cystathionine => L-Homocysteine. L-Cystathionine + H2O <=> L-Homocysteine + Ammonia + Pyruvate (R01286, EC 4.4.1.13). Catalysed by cysteine-S-conjugate beta-lyase: FJQ89_08145.
Step 9: L-Homocysteine => L-Methionine. 5-Methyltetrahydrofolate + L-Homocysteine <=> Tetrahydrofolate + L-Methionine (R00946, EC 2.1.1.13). Catalysed by 5-methyltetrahydrofolate--homocysteine methyltransferase: metH (FJQ89_21895). Alternatively: 5-Methyltetrahydropteroyltri-L-glutamate + L-Homocysteine <=> Tetrahydropteroyltri-L-glutamate + L-Methionine (R04405, EC 2.1.1.14). Catalysed by 5-methyltetrahydropteroyltriglutamate--homocysteine methyltransferase: metE (FJQ89_08425), FJQ89_18520, metE (FJQ89_19160).

## Further reactions
S-Adenosyl-L-methionine => S-Adenosylmethioninamine. S-Adenosyl-L-methionine + H+ <=> S-Adenosylmethioninamine + CO2 (R00178, EC 4.1.1.50). Catalysed by S-adenosylmethionine decarboxylase: speD (FJQ89_18750).
S-Adenosylmethioninamine => 5'-Methylthioadenosine. S-Adenosylmethioninamine + Putrescine <=> 5'-Methylthioadenosine + Spermidine (R01920, EC 2.5.1.16). Catalysed by spermidine synthase: FJQ89_00925, FJQ89_18770.
5'-Methylthioadenosine => 5-Methylthio-D-ribose. 5'-Methylthioadenosine + H2O <=> Adenine + 5-Methylthio-D-ribose (R01401, EC 3.2.2.9). Catalysed by adenosylhomocysteine nucleosidase: FJQ89_18620.
5'-Methylthioadenosine => S-Methyl-5-thio-D-ribose 1-phosphate. 5'-Methylthioadenosine + Orthophosphate <=> Adenine + S-Methyl-5-thio-D-ribose 1-phosphate (R01402, EC 2.4.2.28). Catalysed by purine-nucleoside/S-methyl-5'-thioadenosine phosphorylase / adenosine deaminase: pgeF (FJQ89_08175).
4-Methylthio-2-oxobutanoic acid => L-Methionine. 4-Methylthio-2-oxobutanoic acid + L-Glutamate <=> L-Methionine + 2-Oxoglutarate (R07396, EC 2.6.1.57). Catalysed by aromatic-amino-acid transaminase: FJQ89_10935.
S-Adenosyl-L-homocysteine => S-Ribosyl-L-homocysteine. S-Adenosyl-L-homocysteine + H2O <=> S-Ribosyl-L-homocysteine + Adenine (R00194, EC 3.2.2.9). Catalysed by adenosylhomocysteine nucleosidase: FJQ89_18620.
L-Cystathionine <=> L-Cysteine. L-Cystathionine + H2O <=> L-Cysteine + Ammonia + 2-Oxobutanoate (R01001, EC 4.4.1.1). Catalysed by cystathionine gamma-lyase: FJQ89_08480.
Methanethiol => L-Methionine. O-Acetyl-L-homoserine + Methanethiol <=> L-Methionine + Acetate (R00651, EC 2.5.1.49). Catalysed by O-acetylhomoserine (thiol)-lyase: FJQ89_00450, FJQ89_07510, FJQ89_11685.
L-Homoserine => O-Acetyl-L-homoserine. Acetyl-CoA + L-Homoserine <=> CoA + O-Acetyl-L-homoserine (R01776, EC 2.3.1.31). Catalysed by homoserine O-acetyltransferase/O-succinyltransferase: FJQ89_21695.
O-Acetyl-L-homoserine => L-Homocysteine. O-Acetyl-L-homoserine + Hydrogen sulfide <=> L-Homocysteine + Acetate (R01287, EC 2.5.1.49). Catalysed by O-acetylhomoserine (thiol)-lyase: FJQ89_00450, FJQ89_07510, FJQ89_11685.
O-Acetyl-L-homoserine => L-Homocysteine. O-Acetyl-L-homoserine + Thiosulfate + Thioredoxin + H+ <=> L-Homocysteine + Sulfite + Thioredoxin disulfide + Acetate (R02026). Catalysed by O-acetylhomoserine (thiol)-lyase: FJQ89_00450, FJQ89_07510, FJQ89_11685.
2-Oxobutanoate <=> (S)-2-Aminobutanoate. (S)-2-Aminobutanoate + 2-Oxoglutarate <=> 2-Oxobutanoate + L-Glutamate (R10991, EC 2.6.1.42). Catalysed by branched-chain amino acid aminotransferase: FJQ89_01180.
(S)-2-Aminobutanoate => gamma-L-Glutamyl-L-2-aminobutyrate. ATP + L-Glutamate + (S)-2-Aminobutanoate <=> ADP + Orthophosphate + gamma-L-Glutamyl-L-2-aminobutyrate (R10993, EC 6.3.2.2). Catalysed by glutamate---cysteine ligase: FJQ89_19110, gshA (FJQ89_21670).
L-Cysteine <=> Pyruvate. L-Cysteine + H2O <=> Hydrogen sulfide + Pyruvate + Ammonia (R00782, EC 4.4.1.1, 4.4.1.13). Catalysed by cystathionine gamma-lyase: FJQ89_08480; cysteine-S-conjugate beta-lyase: FJQ89_08145.
3-Sulfino-L-alanine <=> L-Alanine + Sulfur dioxide (R00863, EC 4.1.1.12). Catalysed by aspartate 4-decarboxylase: FJQ89_00355.
Mercaptopyruvate => Pyruvate. Mercaptopyruvate + Thioredoxin <=> Hydrogen sulfide + Pyruvate + Thioredoxin disulfide (R03105, EC 2.8.1.2). Catalysed by thiosulfate/3-mercaptopyruvate sulfurtransferase: FJQ89_22225.
L-Cysteine <=> D-Cysteine (R00903, EC 5.1.1.10). Catalysed by amino-acid racemase: FJQ89_06665.
L-Cystine => Thiocysteine. L-Cystine + H2O <=> Pyruvate + Ammonia + Thiocysteine (R02408, EC 4.4.1.1, 4.4.1.13). Catalysed by cystathionine gamma-lyase: FJQ89_08480; cysteine-S-conjugate beta-lyase: FJQ89_08145.
L-Serine => Dehydroalanine. L-Serine <=> Dehydroalanine + H2O (R00590, EC 4.3.1.17). Catalysed by L-serine dehydratase: FJQ89_03850; L-serine/L-threonine ammonia-lyase: FJQ89_09340.
O-Phospho-L-serine <=> 3-Phosphonooxypyruvate. O-Phospho-L-serine + 2-Oxoglutarate <=> 3-Phosphonooxypyruvate + L-Glutamate (R04173, EC 2.6.1.52). Catalysed by phosphoserine aminotransferase: serC (FJQ89_24625).
3-Phosphonooxypyruvate <=> 3-Phospho-D-glycerate. 3-Phospho-D-glycerate + NAD+ <=> 3-Phosphonooxypyruvate + NADH + H+ (R01513, EC 1.1.1.95). Catalysed by D-3-phosphoglycerate dehydrogenase / 2-oxoglutarate reductase: FJQ89_17350.
O-Phospho-L-serine => L-Cysteine. O-Phospho-L-serine + Hydrogen sulfide <=> L-Cysteine + Orthophosphate (R07274, EC 2.5.1.47). Catalysed by cysteine synthase: cysK.
O-Acetyl-L-serine => S-Sulfo-L-cysteine. O-Acetyl-L-serine + Thiosulfate <=> S-Sulfo-L-cysteine + Acetate (R03132, EC 2.5.1.144). Catalysed by S-sulfo-L-cysteine synthase (O-acetyl-L-serine-dependent): cysM (FJQ89_24705).
L-Methionine S-oxide => L-Methionine. L-Methionine + Thioredoxin disulfide + H2O <=> L-Methionine S-oxide + Thioredoxin (R02025, EC 1.8.4.14). Catalysed by L-methionine (R)-S-oxide reductase: FJQ89_11900.
(2R)-3-Sulfolactate <=> 3-Sulfopyruvate. (2R)-3-Sulfolactate + NAD+ <=> 3-Sulfopyruvate + NADH + H+ (R07136, EC 1.1.1.37). Catalysed by malate dehydrogenase: FJQ89_11225.

## Compounds on the reference map, across all species
S-Adenosyl-L-methionine; S-Adenosyl-L-homocysteine; Pyruvate; L-Alanine; L-Aspartate; Glutathione; Sulfate; L-Serine; L-Methionine; Sulfite; L-Cysteine; 2-Oxobutanoate; L-Homocysteine; 5'-Methylthioadenosine; 3-Phospho-D-glycerate; L-Homoserine; Hydrogen sulfide; Methanethiol; L-Aspartate 4-semialdehyde; L-Cystine; L-Cysteate; 3-Sulfino-L-alanine; D-Cysteine; Mercaptopyruvate; O-Acetyl-L-serine; O-Phospho-L-serine; O-Acetyl-L-homoserine; O-Succinyl-L-homoserine; S-Adenosylmethioninamine; 4-Methylthio-2-oxobutanoic acid; 1-Aminocyclopropane-1-carboxylate; L-Homocystine; Thiocysteine; Dehydroalanine; L-Cystathionine; (S)-2-Aminobutanoate; L-Methionine S-oxide; 4-Phospho-L-aspartate; 5-Methylthio-D-ribose; N-Formylmethionine; 3-Phosphonooxypyruvate; S-Inosyl-L-homocysteine; S-Ribosyl-L-homocysteine; S-Methyl-5-thio-D-ribose 1-phosphate; S-Methyl-5-thio-D-ribulose 1-phosphate; Nicotianamine; Aminoacyl-L-methionine; S-Glutathionyl-L-cysteine; 3-Sulfinylpyruvate; 3-Sulfopyruvate; 3-Mercaptolactate; S-Sulfo-L-cysteine; Ethylene; 3-(Methylthio)propanoate; Sulfur dioxide; 1-Deoxy-D-xylulose 5-phosphate; HSO3-; (S)-3-Sulfolactate; (2R)-3-Sulfolactate; 1,2-Dihydroxy-5-(methylthio)pent-1-en-3-one; 2,3-Diketo-5-methylthiopentyl-1-phosphate; 2-Hydroxy-3-keto-5-methylthiopentenyl-1-phosphate; N-Acyl-L-homoserine lactone; 5'-S-Methyl-5'-thioinosine; gamma-L-Glutamyl-L-2-aminobutyrate; Ophthalmate; S-Methyl-1-thio-D-xylulose 5-phosphate

Name of this pathway: Cysteine and methionine metabolism - Janthinobacterium tructae
KEGG pathway jas00270
Class: Metabolism > Amino acid metabolism

Cysteine and methionine are sulfur-containing amino acids. Cysteine is synthesized from serine through different pathways in different organism groups. In bacteria and plants, cysteine is converted from serine (via acetylserine) by transfer of hydrogen sulfide. In animals, methionine-derived homocysteine is used as sulfur source and its condensation product with serine (cystathionine) is converted to cysteine. Cysteine is metabolized to pyruvate in multiple routes. Methionine is an essential amino acid, which animals cannot synthesize. In bacteria and plants, methionine is synthesized from aspartate. S-Adenosylmethionine (SAM), synthesized from methionine and ATP, is a methyl group donor in many important transfer reactions including DNA methylation for regulation of gene expression. SAM may also be used to regenerate methionine in the methionine salvage pathway.

## Modules complete in this genome
Cysteine biosynthesis, serine => cysteine (M00021)
Methionine degradation (M00035)
Cysteine biosynthesis, homocysteine + serine => cysteine (M00338)

## Related pathways
Glycolysis / Gluconeogenesis; Alanine, aspartate and glutamate metabolism; Glycine, serine and threonine metabolism; Valine, leucine and isoleucine biosynthesis; Taurine and hypotaurine metabolism; Glutathione metabolism; Pyruvate metabolism; Propanoate metabolism; Pantothenate and CoA biosynthesis; Terpenoid backbone biosynthesis; Sulfur metabolism
